Organism: Mus musculus (translated from human by orthology)
Evidence: text mining, prediction, high-throughput screens or automatic expansion of pathway diagrams; not curated as such by hand

Text-mined or predicted regulation:
Transcription factors without a cited paper, each regulates transcription of [this gene product]: Ctcf, Stat1 [PAZAR, DoRothEA confidence D]; Lef1 [ReMap, DoRothEA confidence D]

Target: Med31
Identifier: Q9CXU1
Protein name: Mediator of RNA polymerase II transcription subunit 31